Clusters of the STRING functional association network
Organism: Pseudoalteromonas prydzensis
Each line gives the genes, then the name.

GCA_001661495_02320, GCA_001661495_03027, GCA_001661495_03917, GCA_001661495_03918, GCA_001661495_03937, GCA_001661495_03938 -> Mixed, incl. Alkaloid catabolic process, and Aminoacyl-tRNA editing domain
GCA_001661495_00990, GCA_001661495_01289, GCA_001661495_01796, GCA_001661495_04170, GCA_001661495_04171 -> Mixed, incl. Peptidase family M48, and Chaperone-mediated protein folding
GCA_001661495_02509, GCA_001661495_02510, GCA_001661495_02581, GCA_001661495_02582, GCA_001661495_02583 -> Mixed, incl. BCCT, betaine/carnitine/choline family transporter, and GDSL-like Lipase/Acylhydrolase family
GCA_001661495_00393, GCA_001661495_00394, GCA_001661495_00402, GCA_001661495_01452, GCA_001661495_02639 -> Peptidase S24-like, and IMS family HHH motif
GCA_001661495_00854, GCA_001661495_00855, GCA_001661495_00856, GCA_001661495_01271, GCA_001661495_01272, GCA_001661495_01273, GCA_001661495_01274, GCA_001661495_01961, GCA_001661495_01962, GCA_001661495_03608, GCA_001661495_03610, GCA_001661495_03612, GCA_001661495_03613, GCA_001661495_04061, GCA_001661495_04062, GCA_001661495_04063, GCA_001661495_04064, GCA_001661495_04065 -> Mostly uncharacterized, incl. DNA-binding protein VF530, and Lipid phosphatase activity
GCA_001661495_01961, GCA_001661495_01962, GCA_001661495_03608, GCA_001661495_03610, GCA_001661495_03612, GCA_001661495_03613, GCA_001661495_04061, GCA_001661495_04062, GCA_001661495_04063, GCA_001661495_04064, GCA_001661495_04065 -> Mostly uncharacterized, incl. Lipid phosphatase activity, and CoA hydrolase activity
GCA_001661495_04061, GCA_001661495_04062, GCA_001661495_04063, GCA_001661495_04064, GCA_001661495_04065 -> Mixed, incl. Helix-turn-helix XRE-family like proteins, and Protein-disulfide reductase activity
GCA_001661495_00854, GCA_001661495_00855, GCA_001661495_00856, GCA_001661495_01271, GCA_001661495_01272, GCA_001661495_01273, GCA_001661495_01274 -> Mixed, incl. DNA-binding protein VF530, and Phosphoric diester hydrolase activity
GCA_001661495_00123, GCA_001661495_00267, GCA_001661495_00351, GCA_001661495_00740, GCA_001661495_00741, GCA_001661495_00742, GCA_001661495_00743, GCA_001661495_00744, GCA_001661495_00745, GCA_001661495_00746, GCA_001661495_00747, GCA_001661495_00919, GCA_001661495_00920, GCA_001661495_00921, GCA_001661495_00922, GCA_001661495_00923, GCA_001661495_00924, GCA_001661495_00926, GCA_001661495_00927, GCA_001661495_00928, GCA_001661495_00929, GCA_001661495_00930, GCA_001661495_00931, GCA_001661495_01254, GCA_001661495_01255, GCA_001661495_01256, GCA_001661495_01257, GCA_001661495_01258, GCA_001661495_01259, GCA_001661495_01260, GCA_001661495_01261, GCA_001661495_01262, GCA_001661495_01263, GCA_001661495_01264, GCA_001661495_01265, GCA_001661495_01266, GCA_001661495_01938, GCA_001661495_01940, GCA_001661495_01941, GCA_001661495_01942, GCA_001661495_01943, GCA_001661495_02815, GCA_001661495_02816, GCA_001661495_02880, GCA_001661495_02881, GCA_001661495_02882, GCA_001661495_02883, GCA_001661495_02884 -> Mixed, incl. Defense response, and N-6 DNA Methylase
GCA_001661495_00123, GCA_001661495_00267, GCA_001661495_00351, GCA_001661495_00919, GCA_001661495_00920, GCA_001661495_00921, GCA_001661495_00922, GCA_001661495_00923, GCA_001661495_00924, GCA_001661495_00926, GCA_001661495_00927, GCA_001661495_00928, GCA_001661495_00929, GCA_001661495_00930, GCA_001661495_00931, GCA_001661495_01254, GCA_001661495_01255, GCA_001661495_01256, GCA_001661495_01257, GCA_001661495_01258, GCA_001661495_01259, GCA_001661495_01260, GCA_001661495_01261, GCA_001661495_01262, GCA_001661495_01263, GCA_001661495_01264, GCA_001661495_01265, GCA_001661495_01266, GCA_001661495_02815, GCA_001661495_02816 -> Mixed, incl. DNA modification, and TIR domain
GCA_001661495_00123, GCA_001661495_00267, GCA_001661495_00351, GCA_001661495_00919, GCA_001661495_00920, GCA_001661495_00921, GCA_001661495_00922, GCA_001661495_00923, GCA_001661495_00924, GCA_001661495_00926, GCA_001661495_00927, GCA_001661495_00928, GCA_001661495_00929, GCA_001661495_00930, GCA_001661495_00931, GCA_001661495_02815, GCA_001661495_02816 -> Mixed, incl. DNA modification, and TIR domain
GCA_001661495_00919, GCA_001661495_00920, GCA_001661495_00921, GCA_001661495_00922, GCA_001661495_00923, GCA_001661495_00924, GCA_001661495_00926, GCA_001661495_00927, GCA_001661495_00928, GCA_001661495_00929, GCA_001661495_00930, GCA_001661495_00931 -> Mixed, incl. Helicase conserved C-terminal domain, and TIR domain
GCA_001661495_00919, GCA_001661495_00920, GCA_001661495_00921, GCA_001661495_00922, GCA_001661495_00923, GCA_001661495_00924 -> Mixed, incl. Helicase conserved C-terminal domain, and N-6 DNA Methylase
GCA_001661495_00926, GCA_001661495_00927, GCA_001661495_00928, GCA_001661495_00929, GCA_001661495_00930, GCA_001661495_00931 -> Mixed, incl. TIR domain, and Protein lysine deacetylase activity
GCA_001661495_00123, GCA_001661495_00267, GCA_001661495_00351, GCA_001661495_02815, GCA_001661495_02816 -> Mixed, incl. NmrA-like family, and Helix_turn_helix, mercury resistance
GCA_001661495_01254, GCA_001661495_01255, GCA_001661495_01256, GCA_001661495_01257, GCA_001661495_01258, GCA_001661495_01259, GCA_001661495_01260, GCA_001661495_01261, GCA_001661495_01262, GCA_001661495_01263, GCA_001661495_01264, GCA_001661495_01265, GCA_001661495_01266 -> Mixed, incl. DNA modification, and Helix-turn-helix domain
GCA_001661495_01254, GCA_001661495_01255, GCA_001661495_01256, GCA_001661495_01257, GCA_001661495_01258, GCA_001661495_01259, GCA_001661495_01261, GCA_001661495_01262 -> Mixed, incl. DNA modification, and Helicase HerA, central domain
GCA_001661495_00168, GCA_001661495_00966, GCA_001661495_01624, GCA_001661495_02959, GCA_001661495_02993, GCA_001661495_03031, GCA_001661495_03583, GCA_001661495_03594, GCA_001661495_03611, GCA_001661495_03618, GCA_001661495_04317 -> DNA helicase activity, and Primosome
GCA_001661495_00168, GCA_001661495_01624, GCA_001661495_02959, GCA_001661495_03611, GCA_001661495_03618, GCA_001661495_04317 -> RecQ zinc-binding, and DNA topoisomerase type I (single strand cut, ATP-independent) activity
GCA_001661495_00740, GCA_001661495_00741, GCA_001661495_00742, GCA_001661495_00743, GCA_001661495_00744, GCA_001661495_00745, GCA_001661495_00746, GCA_001661495_00747, GCA_001661495_01938, GCA_001661495_01940, GCA_001661495_01941, GCA_001661495_01942, GCA_001661495_01943, GCA_001661495_02880, GCA_001661495_02881, GCA_001661495_02882, GCA_001661495_02883, GCA_001661495_02884 -> Mixed, incl. Defense response to virus, and CRISPR-associated protein (Cas_Csy4)
GCA_001661495_00740, GCA_001661495_00741, GCA_001661495_00742, GCA_001661495_00743, GCA_001661495_00744, GCA_001661495_00745, GCA_001661495_00746, GCA_001661495_00747, GCA_001661495_01938, GCA_001661495_01941, GCA_001661495_01942, GCA_001661495_01943 -> Mixed, incl. Defense response to virus, and CRISPR-associated protein (Cas_Csy4)
GCA_001661495_00742, GCA_001661495_00743, GCA_001661495_00744, GCA_001661495_00745, GCA_001661495_00746, GCA_001661495_00747 -> Defense response to virus
GCA_001661495_01940, GCA_001661495_02880, GCA_001661495_02881, GCA_001661495_02882, GCA_001661495_02883, GCA_001661495_02884 -> Mixed, incl. Von Willebrand factor (vWF) type A domain, and Sigma-70, region 4
GCA_001661495_00435, GCA_001661495_02307, GCA_001661495_02308, GCA_001661495_02309, GCA_001661495_02310, GCA_001661495_02311, GCA_001661495_03112, GCA_001661495_03113, GCA_001661495_03114, GCA_001661495_03115, GCA_001661495_03638, GCA_001661495_03843 -> Mixed, incl. Transposase sub-family, and IS66 Orf2 like protein
GCA_001661495_03112, GCA_001661495_03113, GCA_001661495_03114, GCA_001661495_03115, GCA_001661495_03843 -> Mixed, incl. IS66 Orf2 like protein, and IS66 C-terminal element
GCA_001661495_00053, GCA_001661495_00203, GCA_001661495_00204, GCA_001661495_00679, GCA_001661495_00680, GCA_001661495_00682, GCA_001661495_01141, GCA_001661495_01190, GCA_001661495_01297, GCA_001661495_01509, GCA_001661495_01510, GCA_001661495_01511, GCA_001661495_01994, GCA_001661495_01995, GCA_001661495_02054, GCA_001661495_02055, GCA_001661495_02810, GCA_001661495_03315, GCA_001661495_03495, GCA_001661495_03496, GCA_001661495_03497, GCA_001661495_03537, GCA_001661495_03539, GCA_001661495_03540, GCA_001661495_03541, GCA_001661495_03901, GCA_001661495_04008, GCA_001661495_04009, GCA_001661495_04010, GCA_001661495_04011, GCA_001661495_04012, GCA_001661495_04013, GCA_001661495_04014 -> Mostly uncharacterized, incl. Ferritin-like domain, and EF hand
GCA_001661495_00053, GCA_001661495_00679, GCA_001661495_00680, GCA_001661495_00682, GCA_001661495_01190, GCA_001661495_01297, GCA_001661495_01509, GCA_001661495_01510, GCA_001661495_01511, GCA_001661495_01994, GCA_001661495_01995, GCA_001661495_02054, GCA_001661495_02055, GCA_001661495_02810, GCA_001661495_03495, GCA_001661495_03537, GCA_001661495_03539, GCA_001661495_03540, GCA_001661495_03541, GCA_001661495_03901, GCA_001661495_04008, GCA_001661495_04009, GCA_001661495_04010, GCA_001661495_04011, GCA_001661495_04012, GCA_001661495_04013, GCA_001661495_04014 -> Mixed, incl. Ferritin-like domain, and EF hand
GCA_001661495_00053, GCA_001661495_00679, GCA_001661495_00680, GCA_001661495_00682, GCA_001661495_01190, GCA_001661495_01297, GCA_001661495_01509, GCA_001661495_01510, GCA_001661495_01511, GCA_001661495_01994, GCA_001661495_01995, GCA_001661495_02054, GCA_001661495_02055, GCA_001661495_02810, GCA_001661495_03495, GCA_001661495_03537, GCA_001661495_03539, GCA_001661495_03540, GCA_001661495_03541, GCA_001661495_03901 -> Mixed, incl. Ferritin-like domain, and Response to osmotic stress
GCA_001661495_00053, GCA_001661495_01190, GCA_001661495_01297, GCA_001661495_01509, GCA_001661495_01510, GCA_001661495_01511, GCA_001661495_01994, GCA_001661495_01995, GCA_001661495_02054, GCA_001661495_02055, GCA_001661495_02810, GCA_001661495_03495, GCA_001661495_03901 -> Mixed, incl. Response to osmotic stress, and Cell pole
GCA_001661495_00053, GCA_001661495_01297, GCA_001661495_02054, GCA_001661495_02055, GCA_001661495_03901 -> Mixed, incl. META domain, and NADH dehydrogenase (quinone) activity
GCA_001661495_04008, GCA_001661495_04009, GCA_001661495_04010, GCA_001661495_04011, GCA_001661495_04012, GCA_001661495_04013, GCA_001661495_04014 -> EF hand, and Protein of unknown function (DUF998)
GCA_001661495_00966, GCA_001661495_02993, GCA_001661495_03031, GCA_001661495_03583, GCA_001661495_03594 -> Primosome
GCA_001661495_00203, GCA_001661495_00204, GCA_001661495_01141, GCA_001661495_03315, GCA_001661495_03496, GCA_001661495_03497 -> Mixed, incl. Proteolipid membrane potential modulator, and Response to pH
GCA_001661495_00492, GCA_001661495_01153, GCA_001661495_01155, GCA_001661495_01156, GCA_001661495_01157, GCA_001661495_01160, GCA_001661495_01161, GCA_001661495_01162, GCA_001661495_01163, GCA_001661495_01164, GCA_001661495_01165, GCA_001661495_01166, GCA_001661495_01167, GCA_001661495_01682, GCA_001661495_01683, GCA_001661495_01684, GCA_001661495_01790, GCA_001661495_02289, GCA_001661495_02296, GCA_001661495_02299, GCA_001661495_02300, GCA_001661495_02301, GCA_001661495_02996, GCA_001661495_03225, GCA_001661495_03226, GCA_001661495_03227, GCA_001661495_03682, GCA_001661495_04227, GCA_001661495_04228, GCA_001661495_04229, GCA_001661495_04230, GCA_001661495_04231, GCA_001661495_04232 -> Mixed, incl. Translocase, and Protein flavinylation
GCA_001661495_01160, GCA_001661495_01161, GCA_001661495_01162, GCA_001661495_01163, GCA_001661495_01164, GCA_001661495_01165, GCA_001661495_01166, GCA_001661495_01167, GCA_001661495_04227, GCA_001661495_04228, GCA_001661495_04229, GCA_001661495_04230, GCA_001661495_04231, GCA_001661495_04232 -> Translocase
GCA_001661495_01160, GCA_001661495_01161, GCA_001661495_01162, GCA_001661495_01163, GCA_001661495_01164, GCA_001661495_01165 -> Ubiquinone
GCA_001661495_04227, GCA_001661495_04228, GCA_001661495_04229, GCA_001661495_04230, GCA_001661495_04231, GCA_001661495_04232 -> Translocase
GCA_001661495_00492, GCA_001661495_01682, GCA_001661495_01683, GCA_001661495_01684, GCA_001661495_01790, GCA_001661495_02289, GCA_001661495_02296, GCA_001661495_02299, GCA_001661495_02300, GCA_001661495_02301, GCA_001661495_02996, GCA_001661495_03225, GCA_001661495_03226, GCA_001661495_03227, GCA_001661495_03682 -> Mixed, incl. Glycosyltransferase family 25 (LPS biosynthesis protein), and Peptidyl-arginine modification
GCA_001661495_00492, GCA_001661495_01790, GCA_001661495_02301, GCA_001661495_02996, GCA_001661495_03682 -> Glycosyltransferase family 25 (LPS biosynthesis protein), and AAA domain
GCA_001661495_01682, GCA_001661495_01683, GCA_001661495_01684, GCA_001661495_03225, GCA_001661495_03226, GCA_001661495_03227 -> Mostly uncharacterized, incl. Succinylglutamate desuccinylase / Aspartoacylase family
